Organism: Colletotrichum higginsianum IMI 349063. Proteins placed by automatic annotation (unreviewed entries).

Sub-pathway: (4-hydroxyphenyl)pyruvate from prephenate (NADP(+) route)
Step 1 of 1: prephenate dehydrogenase (NADP(+)) (EC 1.3.1.13). Genes: CH63R_02006 (A0A1B7YMJ4)
  prephenate + NADP(+) = 3-(4-hydroxyphenyl)pyruvate + CO2 + NADPH [RHEA:21640]

Pathway: L-tyrosine biosynthesis (amino-acid biosynthesis) in Colletotrichum higginsianum IMI 349063.
